Carbohydrate-active enzymes of one genome, by CAZy family (locus or protein name [GenBank protein]).
Glycoside Hydrolases (GH) in 52 proteins; GlycosylTransferases (GT) in 46 proteins; Carbohydrate Esterases (CE) in 4 proteins; Carbohydrate-Binding Modules (CBM) in 12 proteins

GH1
  HYN59_05795 [AWH84662.1]
GH3
  HYN59_08495 [AWH85158.1]
  HYN59_11880 [AWH85765.1]
  HYN59_10570 [AWH86991.1]
  HYN59_16025 [AWH87057.1]
  HYN59_16630 [AWH86632.1]
GH5
  HYN59_00875 [AWH83754.1]
  HYN59_00930 [AWH83763.1]
  HYN59_10320 [AWH85488.1]
GH5+CBM6+CBM6
  HYN59_05905 [AWH84681.1]
GH13
  HYN59_06510 [AWH84796.1]
  HYN59_06450 [AWH84786.1]
  HYN59_09050 (fragment) [AWH85256.1]
  HYN59_12200 [AWH85818.1]
  HYN59_15555 [AWH87051.1]
  HYN59_06500 [AWH86938.1]
  HYN59_06495 [AWH86937.1]
GH15
  HYN59_16200 [AWH87060.1]
GH16
  HYN59_11290 [AWH85654.1]
  HYN59_16635 [AWH86633.1]
GH19
  HYN59_07280 [AWH84941.1]
GH23
  HYN59_09595 [AWH85351.1]
GH23+CBM50+CBM50
  HYN59_04405 [AWH84402.1]
GH25
  HYN59_08430 [AWH85146.1]
GH26
  HYN59_00880 [AWH83755.1]
  HYN59_00900 [AWH86883.1]
GH27
  HYN59_00925 [AWH83762.1]
GH30
  HYN59_11710 [AWH85732.1]
  HYN59_03610 [AWH84254.1]
  HYN59_05900 [AWH84680.1]
GH31
  HYN59_12215 [AWH85821.1]
GH32
  HYN59_15080 [AWH86349.1]
  HYN59_15060 [AWH86345.1]
GH43
  HYN59_16000 [AWH86518.1]
GH53
  HYN59_02750 [AWH86905.1]
GH65
  HYN59_06490 [AWH84794.1]
GH73+CBM50
  HYN59_08620 [AWH85182.1]
GH92
  HYN59_05335 [AWH84576.1]
  HYN59_15595 [AWH86442.1]
GH97
  HYN59_05835 [AWH84670.1]
  HYN59_16005 [AWH86519.1]
GH130
  HYN59_06180 [AWH84733.1]
  HYN59_01425 [AWH83856.1]
  HYN59_15540 [AWH86432.1]
  HYN59_00890 [AWH86882.1]
GH144
  HYN59_16030 [AWH87058.1]
GH171
  HYN59_01725 [AWH83909.1]
GH191
  HYN59_10285 [AWH85481.1]
GT1
  HYN59_05790 [AWH84661.1]
GT2
  HYN59_01825 [AWH83924.1]
  HYN59_01530 [AWH83876.1]
  HYN59_11185 [AWH85635.1]
  HYN59_09520 [AWH85339.1]
  HYN59_09425 [AWH85324.1]
  HYN59_02570 [AWH84061.1]
  HYN59_04625 [AWH84444.1]
  HYN59_04650 [AWH84449.1]
  HYN59_17150 [AWH86727.1]
  HYN59_12400 [AWH85854.1]
  HYN59_01525 [AWH86889.1]
  HYN59_17155 [AWH86728.1]
  HYN59_17490 [AWH86794.1]
GT2+GT9
  HYN59_17485 [AWH86793.1]
GT4
  HYN59_02930 [AWH84126.1]
  HYN59_04665 [AWH84452.1]
  HYN59_08360 [AWH85134.1]
  HYN59_04670 [AWH84453.1]
  HYN59_08345 [AWH85131.1]
  HYN59_08350 [AWH85132.1]
  HYN59_10580 (BshA) [AWH85528.1]
  HYN59_16285 [AWH86568.1]
  HYN59_15675 [AWH86458.1]
  HYN59_17165 [AWH86730.1]
  HYN59_17505 [AWH86797.1]
GT5
  HYN59_05560 (fragment) [AWH84616.1]
GT9
  HYN59_04715 [AWH86920.1]
GT19
  HYN59_07370 [AWH84955.1]
GT20
  HYN59_16195 [AWH86552.1]
GT28
  HYN59_01910 (MurG) [AWH83940.1]
GT30
  HYN59_06855 [AWH84858.1]
GT51
  HYN59_05530 [AWH84610.1]
  HYN59_04925 [AWH84499.1]
  HYN59_03310 [AWH84199.1]
  HYN59_06035 (PbpC) [AWH84705.1]
  HYN59_13690 [AWH87025.1]
GT111
  HYN59_17525 [AWH86801.1]
GT119
  HYN59_07420 [AWH84964.1]
  HYN59_01915 [AWH83941.1]
GTnc
  HYN59_00240 [AWH83638.1]
  HYN59_08325 (fragment) [AWH85127.1]
  HYN59_12620 [AWH85897.1]
  HYN59_17170 [AWH86731.1]
  HYN59_04675 [AWH84454.1]
CE4
  HYN59_02230 [AWH83999.1]
CE11
  HYN59_12315 [AWH85838.1]
CE14
  HYN59_12125 (Bshb1) [AWH85810.1]
CE20
  HYN59_08500 [AWH85159.1]
CBM48+GH13
  HYN59_12210 [AWH85820.1]
CBM50
  HYN59_00655 [AWH83714.1]
  HYN59_01375 [AWH83848.1]
CBM50+CBM50+CBM50+CBM50
  HYN59_10870 [AWH85579.1]
CBM98+CBM48+GH13
  HYN59_06455 [AWH84787.1]
CBM102+CBM102
  HYN59_16620 [AWH86631.1]
CBM103+GH16
  HYN59_11720 [AWH85734.1]
  HYN59_16625 [AWH87064.1]

Name of this entry: Flavobacterium album HYN0059.